NAD(+) biosynthesis in Candidatus Profftia tarda

Class: Cofactor biosynthesis. Proteins placed by automatic annotation (unreviewed entries).

Sub-pathway: nicotinate D-ribonucleotide from nicotinate
Step 1 of 1: nicotinate phosphoribosyltransferase (EC 6.3.4.21). Genes: pncB (PROFFT_A_01150, A0A8E4GHP9)
  5-phospho-alpha-D-ribose 1-diphosphate + nicotinate + ATP + H2O = nicotinate beta-D-ribonucleotide + ADP + phosphate + diphosphate [RHEA:36163]

Sub-pathway: deamido-NAD(+) from nicotinate D-ribonucleotide
Step 1 of 1: nicotinate-nucleotide adenylyltransferase (EC 2.7.7.18). Genes: nadD (PROFFT_A_04350, A0A8E4F1I6)
  nicotinate beta-D-ribonucleotide + ATP + H(+) = deamido-NAD(+) + diphosphate [RHEA:22860]

Sub-pathway: NAD(+) from deamido-NAD(+) (L-Gln route)
Step 1 of 1: NAD(+) synthase (glutamine-hydrolyzing) (EC 6.3.5.1). Genes: nadE (PROFFT_A_06520, A0A8E4H429)
  deamido-NAD(+) + L-glutamine + ATP + H2O = L-glutamate + AMP + diphosphate + NAD(+) + H(+) [RHEA:24384]
